Organism: Bradyrhizobium japonicum USDA 110
Category: Metabolite Pathway / Metabolic
Propagated by homology from SMP0000847

Summary
Glycolic acid is introduced into the cytoplasm through either a glycolate / lactate:H+ symporter or a acetate / glycolate transporter. Once inside, glycolic acid reacts with an oxidized electron-transfer flavoprotein through a glycolate oxidase resulting in a reduced acceptor and glyoxylic acid. Glyoxylic acid can also be obtained from the introduction of glyoxylic acid. It can also be obtained from the metabolism of (S)-allantoin. S-allantoin is introduced into the cytoplasm through a purine and pyrimidine transporter(allantoin specific). Once inside, the compound reacts with water through a allantoinase resulting in hydrogen ion and allantoic acid. Allantoic acid then reacts with water and hydrogen ion through a allantoate amidohydrolase resulting in a carbon dioxide, ammonium and S-ureidoglycine. The latter compound reacts with water through a S-ureidoglycine aminohydrolase resulting in ammonium and S-ureidoglycolic acid which in turn reacts with a Ureidoglycolate lyase resulting in urea and glyoxylic acid. Glyoxylic acid can either be metabolized into L-malic acid by a reaction with acetyl-CoA and Water through a malate synthase G which also releases hydrogen ion and Coenzyme A. L-malic acid is then incorporated into the TCA cycle. Glyoxylic acid can also be metabolized by glyoxylate carboligase, releasing a carbon dioxide and tartronate semialdehyde. The latter compound is then reduced by an NADH driven tartronate semialdehyde reductase 2 resulting in glyceric acid. Glyceric acid is phosphorylated by a glycerate kinase 2 resulting in a 3-phosphoglyceric acid. This compound is then integrated into various other pathways: cysteine biosynthesis, serine biosynthesis and glycolysis and pyruvate dehydrogenase.

Compounds and other labels in the diagram
(S)-(+)-allantoin; (S)-Ureidoglycolic acid; 3-Phosphoglyceric acid; Acetyl-CoA; Adenosine diphosphate; Adenosine triphosphate; Allantoic acid; Allantoin; Ammonium; an oxidized electron-transfer flavoprotein ; Carbon dioxide; Coenzyme A; Glyceric acid; Glycolic acid; Glyoxylic acid; Hydrogen Ion; L-Malic acid; NAD; NADH; Reduced acceptor; S-ureidoglycine; Tartronate semialdehyde; Water

Pathway: Glycolate and Glyoxylate Degradation (SMP0402224)